Organism: Cinclus mexicanus. Proteins placed by automatic annotation (unreviewed entries).

Member: gamma-glutamyltransferase (EC 2.3.2.2); glutathione gamma-glutamate hydrolase (EC 3.4.19.13); leukotriene-C4 hydrolase (EC 3.4.19.14). Genes: Ggt5 (CINMEX_R08525, A0A7L2JSJ6)
  an N-terminal (5-L-glutamyl)-[peptide] + an alpha-amino acid = 5-L-glutamyl amino acid + an N-terminal L-alpha-aminoacyl-[peptide] [RHEA:23904]
  glutathione + H2O = L-cysteinylglycine + L-glutamate [RHEA:28807]
  an S-substituted glutathione + H2O = an S-substituted L-cysteinylglycine + L-glutamate [RHEA:59468]
  leukotriene C4 + H2O = leukotriene D4 + L-glutamate [RHEA:31563]
  S-[(2E,6E,10E)-geranylgeranyl]-L-glutathione + H2O = S-[(2E,6E,10E)-geranylgeranyl]-L-cysteinylglycine + L-glutamate [RHEA:65120]
Member: gamma-glutamyltransferase (EC 2.3.2.2); glutathione gamma-glutamate hydrolase (EC 3.4.19.13). Genes: Ggt1 (CINMEX_R12989, A0A7L2JQV6)
  an N-terminal (5-L-glutamyl)-[peptide] + an alpha-amino acid = 5-L-glutamyl amino acid + an N-terminal L-alpha-aminoacyl-[peptide] [RHEA:23904]
  an S-substituted glutathione + H2O = an S-substituted L-cysteinylglycine + L-glutamate [RHEA:59468]
  glutathione + H2O = L-cysteinylglycine + L-glutamate [RHEA:28807]

Pathway: glutathione metabolism (sulfur metabolism) in Cinclus mexicanus.
